# Protein modification > phosphorylation > TKL protein kinase superfamily > receptor-like protein kinase (RLCK-IV)

Organism: Setaria viridis
Source: MapMan bin assignment (PLAZA 5.0)

Genes assigned to this bin (6):
- LOC117857571 (calmodulin-binding receptor-like cytoplasmic kinase 2)
- LOC117841611 (calmodulin-binding receptor-like cytoplasmic kinase 2)
- LOC117844751 (calmodulin-binding receptor-like cytoplasmic kinase 3)
- LOC117837785 (calmodulin-binding receptor-like cytoplasmic kinase 2)
- LOC117865865 (calmodulin-binding receptor-like cytoplasmic kinase 3)
- LOC117835070 (calmodulin-binding receptor-like cytoplasmic kinase 2)

Identifier: 18.4.1.34
Parent bin: Protein modification > phosphorylation > TKL protein kinase superfamily
